sitosterol degradation to androstenedione in Hypericibacter adhaerens
Subsystem of Hypericibacter-adhaerens (paromita98/RECONSTRUCTION-OF-GENOME-SCALE-METABOLIC-MODEL), a genome-scale metabolic model of Hypericibacter adhaerens. It holds 22 reactions and 3 genes.

reaction | equation | compartment | EC | gene rule | PMID
rxn00598_c0: Succinyl-CoA:acetyl-CoA C-acyltransferase | CoA + 3-Oxoadipyl-CoA -> Acetyl-CoA + Succinyl-CoA | cytosol | 2.3.1.9, 2.3.1.16 | NZ_CP042582_1_4502391_4503671 or NZ_CP042582_1_4973085_4971922 | -
rxn00676_c0: acetyl-CoA:propanoyl-CoA 2-C-acetyltransferase | Acetyl-CoA + Propionyl-CoA <-> CoA + 2-Methylacetoacetyl-CoA | cytosol | 2.3.1.9, 2.3.1.16 | NZ_CP042582_1_4502391_4503671 or NZ_CP042582_1_4973085_4971922 | -
rxn00874_c0: butanoyl-CoA:acetyl-CoA C-butanoyltransferase | Acetyl-CoA + Butyryl-CoA <-> CoA + 3-Oxohexanoyl-CoA | cytosol | 2.3.1.9, 2.3.1.16 | NZ_CP042582_1_4502391_4503671 or NZ_CP042582_1_4973085_4971922 | -
rxn02680_c0: Octanoyl-CoA:acetyl-CoA C-acyltransferase | Acetyl-CoA + Octanoyl-CoA <-> CoA + 3-Oxodecanoyl-CoA | cytosol | 2.3.1.9, 2.3.1.16 | NZ_CP042582_1_4502391_4503671 or NZ_CP042582_1_4973085_4971922 | -
rxn02804_c0: myristoyl-CoA:acetylCoA C-myristoyltransferase | Acetyl-CoA + Myristoyl-CoA <-> CoA + 3-Oxopalmitoyl-CoA | cytosol | 2.3.1.9, 2.3.1.16 | NZ_CP042582_1_4502391_4503671 or NZ_CP042582_1_4973085_4971922 | -
rxn03243_c0: Decanoyl-CoA:acetyl-CoA C-acyltransferase | Acetyl-CoA + Decanoyl-CoA <-> CoA + 3-Oxododecanoyl-CoA | cytosol | 2.3.1.9, 2.3.1.16 | NZ_CP042582_1_4502391_4503671 or NZ_CP042582_1_4973085_4971922 | -
rxn03248_c0: Hexanoyl-CoA:acetyl-CoA C-acyltransferase | Acetyl-CoA + Hexanoyl-CoA <-> CoA + 3-Oxooctanoyl-CoA | cytosol | 2.3.1.9, 2.3.1.16 | NZ_CP042582_1_4502391_4503671 or NZ_CP042582_1_4973085_4971922 | -
rxn03796_c0: rxn03796 | CoA + Benzoyl acetyl-CoA <-> H+ + Acetyl-CoA + Benzoyl-CoA | cytosol | 2.3.1.9, 2.3.1.16 | NZ_CP042582_1_4502391_4503671 or NZ_CP042582_1_4973085_4971922 | -
rxn05831_c0: Acyl-CoA:acetyl-CoA C-acyltransferase | Acetyl-CoA + Acyl-CoA <-> CoA + 3-Oxoacyl-CoA | cytosol | 2.3.1.9, 2.3.1.16 | NZ_CP042582_1_4502391_4503671 or NZ_CP042582_1_4973085_4971922 | -
rxn06510_c0: Lauroyl-CoA:acetyl-CoA C-acyltransferase | Acetyl-CoA + Lauroyl-CoA <-> CoA + 3-Oxotetradecanoyl-CoA | cytosol | 2.3.1.9, 2.3.1.16 | NZ_CP042582_1_4502391_4503671 or NZ_CP042582_1_4973085_4971922 | -
rxn07681_c0: rxn07681 | Acetyl-CoA + OPC6-CoA <-> CoA + 3-Oxo-OPC8-CoA | cytosol | 2.3.1.9, 2.3.1.16 | NZ_CP042582_1_4502391_4503671 or NZ_CP042582_1_4973085_4971922 | -
rxn07685_c0: rxn07685 | Acetyl-CoA + OPC4-CoA <-> CoA + 3-Oxo-OPC6-CoA | cytosol | 2.3.1.9, 2.3.1.16 | NZ_CP042582_1_4502391_4503671 or NZ_CP042582_1_4973085_4971922 | -
rxn07689_c0: rxn07689 | Acetyl-CoA + (+)-7-Isojasmonic acid CoA <-> CoA + 3-Oxo-OPC4-CoA | cytosol | 2.3.1.9, 2.3.1.16 | NZ_CP042582_1_4502391_4503671 or NZ_CP042582_1_4973085_4971922 | -
rxn07727_c0: rxn07727 | Acetyl-CoA + (4Z,7Z,10Z,13Z,16Z,19Z)-Docosahexaenoyl-CoA <-> CoA + (6Z,9Z,12Z,15Z,18Z,21Z)-3-Oxotetracosahexa-6,9,12,15,18,21-enoyl-CoA | cytosol | 2.3.1.9, 2.3.1.16 | NZ_CP042582_1_4502391_4503671 or NZ_CP042582_1_4973085_4971922 | -
rxn07743_c0: rxn07743 | Acetyl-CoA + (4Z,7Z,10Z,13Z,16Z)-Docosapentaenoyl-CoA <-> CoA + (6Z,9Z,12Z,15Z,18Z)-3-Oxotetracosapenta-6,9,12,15,18-enoyl-CoA | cytosol | 2.3.1.9, 2.3.1.16 | NZ_CP042582_1_4502391_4503671 or NZ_CP042582_1_4973085_4971922 | -
rxn07880_c0: 7-methyl-3-oxo-6-octenoyl-CoA:acetyl-CoA C-acyltransferase | CoA + 7-Methyl-3-oxo-6-octenoyl-CoA <-> Acetyl-CoA + 5-Methylhex-4-enoyl-CoA | cytosol | 2.3.1.9, 2.3.1.16 | NZ_CP042582_1_4502391_4503671 or NZ_CP042582_1_4973085_4971922 | -
rxn07884_c0: 3-methylcrotonyl-CoA:acetyl-CoA C-acyltransferase | CoA + 5-Methyl-3-oxo-4-hexenoyl-CoA <-> H+ + Acetyl-CoA + Dimethylacryloyl-CoA | cytosol | 2.3.1.9, 2.3.1.16 | NZ_CP042582_1_4502391_4503671 or NZ_CP042582_1_4973085_4971922 | -
rxn08767_c0: 3-ketoacyl-CoA thiolase | CoA + 3-Oxostearoyl-CoA -> H+ + Acetyl-CoA + Palmitoyl-CoA | cytosol | 2.3.1.9, 2.3.1.16 | NZ_CP042582_1_4502391_4503671 or NZ_CP042582_1_4973085_4971922 | -
rxn02639_c0: 3alpha,7alpha,12alpha-trihydroxy-5beta-cholanoyl-CoA:propanoyl-CoA C-acyltransferase | Propionyl-CoA + Choloyl-CoA <-> CoA + 3alpha,7alpha,12alpha-Trihydroxy-5beta-24-oxocholestanoyl-CoA | cytosol | 2.3.1.176, 2.3.1.154 | NZ_CP042582_1_292790_294022 | -
rxn03288_c0: acetyl-CoA C-acyltransferase, putative / 3-ketoacyl-CoA thiolase, putative | CoA + 3alpha,7alpha-Dihydroxy-5beta-24-oxocholestanoyl-CoA -> Propionyl-CoA + Chenodeoxyglycocholoyl-CoA | cytosol | 2.3.1.9, 2.3.1.16 | NZ_CP042582_1_4502391_4503671 or NZ_CP042582_1_4973085_4971922 | -
rxn03636_c0: 4,8,12-Trimethyltridecanoyl-CoA:propanoyl-CoA C2-4,8,12-trimethyltridecanoyltransferase | Propionyl-CoA + 4,8,12-Trimethyltridecanoyl-CoA <-> CoA + 3-Oxopristanoyl-CoA | cytosol | 2.3.1.176, 2.3.1.154 | NZ_CP042582_1_292790_294022 | -
rxn14138_c0: Propanoyl-CoA:acetyl-CoA C-acyltransferase | Propionyl-CoA + Chenodeoxycholoyl-CoA <-> CoA + 3alpha,7alpha-Dihydroxy-5beta-24-oxocholestanoyl-CoA | cytosol | 2.3.1.176, 2.3.1.154 | NZ_CP042582_1_292790_294022 | -